LPS lipid A biosynthesis in Fibrisoma limi BUZ 3

Class: Bacterial outer membrane biogenesis. Proteins placed by automatic annotation (unreviewed entries).

Member: UDP-3-O-(3-hydroxymyristoyl)glucosamine N-acyltransferase (EC 2.3.1.191). Genes: lpxD (BN8_05084, I2GPG9)
  a UDP-3-O-[(3R)-3-hydroxyacyl]-alpha-D-glucosamine + a (3R)-hydroxyacyl-[ACP] = a UDP-2-N,3-O-bis[(3R)-3-hydroxyacyl]-alpha-D-glucosamine + holo-[ACP] + H(+) [RHEA:53836]
